A KEGG organism pathway
Organism: Halococcoides cellulosivorans (Prokaryotes > Archaea > Methanobacteriota > Halococcoides)
Genes are placed on KEGG's reference pathway by orthology. The organism may not use every step.

Reactions
  3-Phospho-D-glycerate => 3-Phospho-D-glyceroyl phosphate. ATP + 3-Phospho-D-glycerate <=> ADP + 3-Phospho-D-glyceroyl phosphate (R01512, EC 2.7.2.3). Catalysed by phosphoglycerate kinase: pgk (HARCEL1_06430).
  3-Phospho-D-glyceroyl phosphate => D-Glyceraldehyde 3-phosphate. D-Glyceraldehyde 3-phosphate + Orthophosphate + NAD+ <=> 3-Phospho-D-glyceroyl phosphate + NADH + H+ (R01061, EC 1.2.1.12). Catalysed by glyceraldehyde 3-phosphate dehydrogenase (phosphorylating): gap (HARCEL1_06435).
  D-Glyceraldehyde 3-phosphate <=> Glycerone phosphate (R01015, EC 5.3.1.1). Catalysed by triosephosphate isomerase (TIM): tpiA (HARCEL1_06165).
  D-Glyceraldehyde 3-phosphate + Glycerone phosphate => D-Fructose 1,6-bisphosphate. D-Fructose 1,6-bisphosphate <=> Glycerone phosphate + D-Glyceraldehyde 3-phosphate (R01068, EC 4.1.2.13). Catalysed by fructose-bisphosphate aldolase, class II: HARCEL1_01595.
  D-Erythrose 4-phosphate + Glycerone phosphate => Sedoheptulose 1,7-bisphosphate. Sedoheptulose 1,7-bisphosphate <=> Glycerone phosphate + D-Erythrose 4-phosphate (R01829, EC 4.1.2.13). Catalysed by fructose-bisphosphate aldolase, class II: HARCEL1_01595.
  D-Ribose 5-phosphate <=> D-Ribulose 5-phosphate (R01056, EC 5.3.1.6). Catalysed by ribose 5-phosphate isomerase A: HARCEL1_10665.
  Phosphoenolpyruvate => Oxaloacetate. Orthophosphate + Oxaloacetate <=> H2O + Phosphoenolpyruvate + CO2 (R00345, EC 4.1.1.31). Catalysed by phosphoenolpyruvate carboxylase: HARCEL1_03760.

Name of this pathway: Carbon fixation in photosynthetic organisms - Halococcoides cellulosivorans
KEGG pathway harc00710
Class: Metabolism > Energy metabolism
